phenolic malonylglucosides biosynthesis

Organism: Zea mays Tzi8
Source: MaizeGDB_E2P2_Tzi8 E2P2 pathway table (computationally predicted pathway/genome database)

Reactions in order:
1. 2-naphthol + UDP-α-D-glucose => 2-naphthol glucoside + UDP + H+ (EC 2.4.1.35; RXN-12696)
   enzyme: phenol beta-glucosyltransferase, encoded by Zm00042ab155170, Zm00042ab213230
2. 2-naphthol glucoside + malonyl-CoA => 2-naphthol 6'-O-malonylglucoside + coenzyme A (EC 2.3.1; RXN-12695)
   no enzyme is linked to this step in the database
3. 1-naphthol + UDP-α-D-glucose => 1-naphthol glucoside + UDP + H+ (EC 2.4.1.35; RXN-12698)
   no enzyme is linked to this step in the database
4. 1-naphthol glucoside + malonyl-CoA => 1-naphthol 6'-O-malonylglucoside + coenzyme A (EC 2.3.1; RXN-12697)
   no enzyme is linked to this step in the database
5. 4-methylumbelliferyl glucoside + malonyl-CoA => 4-methylumbelliferone 6'-O-malonylglucoside + coenzyme A (EC 2.3.1; RXN-12699)
   no enzyme is linked to this step in the database

Genes (2): Zm00042ab155170, Zm00042ab213230

Identifier: PWY-6930
Pathway class: Aromatic Compound Biosynthesis; Metabolic Clusters
Evidence in the reference record: experimental
References: PMID 15860007, 20626660

Summary (from the reference record of this pathway):
General Background Plants must confront many different dangerous xenobiotic compounds in their environments. Often, plant enzymes modify these compounds to change their reactivity and/or subcellular localization in order to render them less toxic [PMID 20626660]. Glycosylation, glutathione conjugation, sulfonylation, and other modifications have been observed in many plant species and their role in detoxification has been compared to xenobiotic modifications that take place in the liver [PMID 7894495]. Sometimes, multiple modifications may be introduced sequentially, such as the glycosylation followed by malonylation depicted in this pathway [PMID 6303788, 1832837, 20626660, 11598135]. About This Pathway Naphthols are phenolic xenobiotic compounds that may be encountered in the soil by plants. Studies on tobacco cultured cells indicate that naphthols are harmful. Not surprisingly, tobacco, as well as several other plant species, including Arabidopsis thaliana, Medicago truncatula, and Oryza sativa (rice) modify naphthols forming compounds such as 2-naphthol 6'-O-malonylglucoside [PMID 15860007, 20626660]. In this pathway, glucosyl moieties are first introduced by glucosyltransferases. When plants are grown in liquid media, glucosylated naphthols are excreted into the solution by some plant species, including Arabidopsis and tobacco [PMID 20626660]. However, malonyltransferases, such as two enzymes identified in Arabidopsis (PMaT1 and PMaT2) and one in tobacco can further modify the glucosylated naphthols to produce malonylated glucosides. In contrast to the glucosides, these doubly modified compounds appear to be retained within plants, presumably within the vacuole [PMID 20626660]. The compounds present in this pathway represent a subset of the products that can be formed by PMaT1 and PMaT2 in vitro. Further work will be required to understand the biologically relevant substrates of these enzymes and to gain a better understanding of how both glycosylation and subsequent malonylation of compounds contribute to plant defense against both xenobiotics and endogenously produced harmful compounds [PMID 20626660].
